Metabolic network misc_iNJ661m of Mycobacterium tuberculosis (strain ATCC 25618 / H37Rv): one group of reactions.

- S-adenosylhomocysteine nucleosidase (AHCYSNS): S-adenosyl-L-homocysteine + H2O => adenine + S-Ribosyl-L-homocysteine [cytoplasm]. Genes: mtn
- Methylthioadenosine nucleosidase (MTAN): S-methyl-5'-thioadenosine + H2O => adenine + 5-(methylsulfanyl)-D-ribose [cytoplasm]. Genes: mtn

Group: Hydrolases: glycosylases (EC 3.2)
